Target: Trbv19
Organism: Mus musculus (translated from human by orthology)
Evidence: text mining, prediction, high-throughput screens or automatic expansion of pathway diagrams; not curated as such by hand
Identifier: A0A0B4J1H4

Text-mined or predicted regulation:
1. Transcription factors without a cited paper, each regulates transcription of Trbv19: Ctcf [PAZAR, DoRothEA confidence D]